Purine synthesis in Escherichia coli ERR2221214
Subsystem of AGORA2 Escherichia coli ERR2221214, a genome-scale metabolic model of Escherichia coli ERR2221214, version 2.01. It holds 13 reactions and 12 genes.

reaction | equation | compartment | EC | gene rule | PMID
adenylsuccinate lyase | N6-(1,2-Dicarboxyethyl)-AMP <-> AMP + Fumarate | cytosol | 4.3.2.2 | ERR2221214.contigs.RAST.CDS.960 | -
adenylosuccinate lyase | (S)-2-[5-Amino-1-(5-phospho-D-ribosyl)imidazole-4-carboxamido]succinate <-> 5-Amino-1-(5-Phospho-D-ribosyl)imidazole-4-carboxamide + Fumarate | cytosol | 4.3.2.2 | ERR2221214.contigs.RAST.CDS.960 | -
Phosphoribosylaminoimidazolecarboxamide Formyltransferase | 10-Formyltetrahydrofolate + 5-Amino-1-(5-Phospho-D-ribosyl)imidazole-4-carboxamide <-> 5-Formamido-1-(5-phospho-D-ribosyl)imidazole-4-carboxamide + 5,6,7,8-Tetrahydrofolate | cytosol | 2.1.2.3 | ERR2221214.contigs.RAST.CDS.1265 and ERR2221214.contigs.RAST.CDS.1265 | -
IMP Cyclohydrolase | H2O + IMP <-> 5-Formamido-1-(5-phospho-D-ribosyl)imidazole-4-carboxamide | cytosol | 2.1.2.3, 3.5.4.10 | ERR2221214.contigs.RAST.CDS.1265 and ERR2221214.contigs.RAST.CDS.1265 | -
Glutamine Phosphoribosyldiphosphate Amidotransferase | L-glutamine + H2O + 5-Phospho-alpha-D-ribose 1-diphosphate -> L-glutamate + Diphosphate + 5-Phospho-beta-D-ribosylamine | cytosol | 2.4.2.14 | ERR2221214.contigs.RAST.CDS.4404 | -
phosphoribosylglycinamide synthetase | ATP + Glycine + 5-Phospho-beta-D-ribosylamine -> ADP + N1-(5-Phospho-D-ribosyl)glycinamide + H+ + phosphate | cytosol | 6.3.4.13 | ERR2221214.contigs.RAST.CDS.1266 | -
phosphoribosylglycinamide formyltransferase, irreversible | 10-Formyltetrahydrofolate + N1-(5-Phospho-D-ribosyl)glycinamide -> N2-Formyl-N1-(5-phospho-D-ribosyl)glycinamide + H+ + 5,6,7,8-Tetrahydrofolate | cytosol | 2.1.2.2 | ERR2221214.contigs.RAST.CDS.1075 | -
Phosphoribosylformylglycinamidine Synthase | ATP + N2-Formyl-N1-(5-phospho-D-ribosyl)glycinamide + L-glutamine + H2O -> ADP + 2-(Formamido)-N1-(5-phospho-D-ribosyl)acetamidine + L-glutamate + H+ + phosphate | cytosol | 6.3.5.3 | ERR2221214.contigs.RAST.CDS.1017 and ERR2221214.contigs.RAST.CDS.1017 and unknown gene | -
phosphoribosylaminoimidazole synthase | ATP + 2-(Formamido)-N1-(5-phospho-D-ribosyl)acetamidine -> ADP + 5-amino-1-(5-phospho-D-ribosyl)imidazole + 2 H+ + phosphate | cytosol | 6.3.3.1 | ERR2221214.contigs.RAST.CDS.1076 | -
Phosphoribosylaminoimidazole carboxylase | 5-amino-1-(5-phospho-D-ribosyl)imidazole + ATP + Bicarbonate -> 5-amino-1-(5-phospho-D-ribosyl)imidazole-4-carboxylate + ADP + H+ + phosphate | cytosol | 4.1.1.21 | ERR2221214.contigs.RAST.CDS.2343 and ERR2221214.contigs.RAST.CDS.2342 | -
phosphoribosylaminoimidazolesuccinocarboxamide synthase | 5-amino-1-(5-phospho-D-ribosyl)imidazole-4-carboxylate + L-aspartate + ATP -> (S)-2-[5-Amino-1-(5-phospho-D-ribosyl)imidazole-4-carboxamido]succinate + ADP + H+ + phosphate | cytosol | 6.3.2.6 | ERR2221214.contigs.RAST.CDS.1088 | -
GAR transformylase-T | ATP + Formate + N1-(5-Phospho-D-ribosyl)glycinamide -> ADP + N2-Formyl-N1-(5-phospho-D-ribosyl)glycinamide + H+ + phosphate | cytosol | 2.1.2.- | ERR2221214.contigs.RAST.CDS.3905 | -
Insosine Kinase | ATP + Inosine -> ADP + H+ + IMP | cytosol | 2.7.1.73 | ERR2221214.contigs.RAST.CDS.2384 | -